Organism: Azoarcus indigens. Proteins placed by automatic annotation (unreviewed entries).

Sub-pathway: UMP from uracil
Step 1 of 1: uracil phosphoribosyltransferase (EC 2.4.2.9). Genes: upp (C7389_12052, A0A4R6DQN9), upp (C7389_111108, A0A4R6DY62)
  UMP + diphosphate = 5-phospho-alpha-D-ribose 1-diphosphate + uracil [RHEA:13017]

Pathway: UMP biosynthesis via salvage pathway (pyrimidine metabolism) in Azoarcus indigens.
